UMP biosynthesis via salvage pathway in Roseateles aquatilis

Class: Pyrimidine metabolism. Proteins placed by automatic annotation (unreviewed entries).

Sub-pathway: UMP from uracil
Step 1 of 1: uracil phosphoribosyltransferase (EC 2.4.2.9). Genes: upp (CDN99_00875, A0A246JKM9)
  UMP + diphosphate = 5-phospho-alpha-D-ribose 1-diphosphate + uracil [RHEA:13017]
